Quorum sensing - Gymnodinialimonas ceratoperidinii
KEGG pathway gce02024
Organism: Gymnodinialimonas ceratoperidinii (Prokaryotes > Bacteria > Alphaproteobacteria > Gymnodinialimonas)
Genes are placed on KEGG's reference pathway by orthology. The organism may not use every step.
Class: Cellular Processes > Cellular community - prokaryotes

## Interactions and regulation (reference wiring, genes placed by orthology)
- R-THMF is linked to KYE46_14160 [lsrR] (relation type not given).
- KYE46_14160 [lsrR] represses expression of KYE46_14135 [lsrG], lsrK and KYE46_14160 [lsrR].

## Genes
- KYE46_14150: substrate-binding domain-containing protein [K10910]
- hfq (KYE46_10260): RNA chaperone Hfq [K03666]
- trpE (KYE46_12225): anthranilate synthase component I [K01657; EC 4.1.3.27]
- KYE46_12235: aminodeoxychorismate/anthranilate synthase component II [K01658; EC 4.1.3.27]
- KYE46_10940: 3-deoxy-7-phosphoheptulonate synthase class II [K01626; EC 2.5.1.54]
- KYE46_14920: PhzF family phenazine biosynthesis protein [K06998; EC 5.3.3.17]
- KYE46_17195: autoinducer binding domain-containing protein [K07782]
- lsrK (KYE46_14165): autoinducer-2 kinase [K11216; EC 2.7.1.189]
- KYE46_14160: sugar-binding transcriptional regulator [K11531]
- KYE46_14135: antibiotic biosynthesis monooxygenase [K11530; EC 5.3.1.32]
- KYE46_04965: ABC transporter substrate-binding protein [K02055]
- KYE46_14335: extracellular solute-binding protein [K02055]
- KYE46_04975: ABC transporter permease [K02053]
- KYE46_14320: ABC transporter permease [K02053]
- KYE46_04970: ABC transporter permease [K02054]
- KYE46_14325: ABC transporter permease [K02054]
- KYE46_04980: ABC transporter ATP-binding protein [K02052]
- KYE46_14340: ABC transporter ATP-binding protein [K02052]
- KYE46_02860: ABC transporter substrate-binding protein [K01999]
- KYE46_09980: ABC transporter substrate-binding protein [K01999]
- KYE46_13990: substrate-binding protein [K01999]
- KYE46_02845: branched-chain amino acid ABC transporter permease [K01997]
- KYE46_09945: branched-chain amino acid ABC transporter permease [K01997]
- KYE46_13985: branched-chain amino acid ABC transporter permease [K01997]
- KYE46_02855: branched-chain amino acid ABC transporter permease [K01998]
- KYE46_09940: branched-chain amino acid ABC transporter permease [K01998]
- KYE46_02840: ABC transporter ATP-binding protein [K01995]
- KYE46_09975: ABC transporter ATP-binding protein [K01995]
- KYE46_13975: ABC transporter ATP-binding protein [K01995]
- KYE46_02865: ABC transporter ATP-binding protein [K01996]
- KYE46_09970: ABC transporter ATP-binding protein [K01996]
- KYE46_13970: ABC transporter ATP-binding protein [K01996]
- KYE46_02835: AMP-binding protein [K01897; EC 6.2.1.3]
- KYE46_07840: transcriptional repressor [K09823]
- ribA (KYE46_00680): GTP cyclohydrolase II [K01497; EC 3.5.4.25]
- ribD (KYE46_05595): bifunctional diaminohydroxyphosphoribosylaminopyrimidine deaminase/5-amino-6-(5-phosphoribosylamino)uracil reductase RibD [K11752; EC 3.5.4.26, 1.1.1.193]
- KYE46_12040: DMT family transporter [K09936]
- KYE46_16325: peptide ABC transporter substrate-binding protein [K15580]
- oppB (KYE46_16320): oligopeptide ABC transporter permease OppB [K15581]
- KYE46_16315: ABC transporter permease subunit [K15582]
- KYE46_00930: ABC transporter ATP-binding protein [K15583]
- oppD (KYE46_16310): oligopeptide ABC transporter ATP-binding protein OppD [K15583]
- KYE46_00925: ABC transporter ATP-binding protein [K10823]
- KYE46_16305: ATP-binding cassette domain-containing protein [K10823]
- KYE46_00945: hypothetical protein [K02035]
- KYE46_03070: ABC transporter substrate-binding protein [K02035]
- KYE46_04035: ABC transporter substrate-binding protein [K02035]
- KYE46_04115: ABC transporter substrate-binding protein [K02035]
- KYE46_04945: ABC transporter substrate-binding protein [K02035]
- KYE46_06150: peptide ABC transporter substrate-binding protein [K02035]
- KYE46_08340: ABC transporter substrate-binding protein [K02035]
- KYE46_08350: ABC transporter substrate-binding protein [K02035]
- KYE46_10335: extracellular solute-binding protein [K02035]
- KYE46_11045: ABC transporter substrate-binding protein [K02035]
- KYE46_16590: ABC transporter substrate-binding protein [K02035]
- KYE46_00940: ABC transporter permease [K02033]
- KYE46_03090: ABC transporter permease [K02033]
- KYE46_04030: ABC transporter permease [K02033]
- KYE46_04110: ABC transporter permease [K02033]
- KYE46_04935: ABC transporter permease [K02033]
- KYE46_06145: ABC transporter permease [K02033]
- KYE46_08335: ABC transporter permease [K02033]
- KYE46_11050: ABC transporter permease [K02033]
- KYE46_16600: ABC transporter permease [K02033]
- KYE46_00935: ABC transporter permease [K02034]
- KYE46_03095: ABC transporter permease [K02034]
- KYE46_04025: ABC transporter permease [K02034]
- KYE46_04105: ABC transporter permease [K02034]
- KYE46_04930: ABC transporter permease [K02034]
- KYE46_06140: ABC transporter permease [K02034]
- KYE46_08330: ABC transporter permease [K02034]
- KYE46_11055: ABC transporter permease [K02034]
- KYE46_16605: ABC transporter permease [K02034]
- KYE46_03085: ABC transporter ATP-binding protein [K02031]
- KYE46_04020: ABC transporter ATP-binding protein [K02031]
- KYE46_04100: ABC transporter ATP-binding protein [K02031]
- KYE46_04925: ABC transporter ATP-binding protein [K02031]
- KYE46_06160: ABC transporter ATP-binding protein [K02031]
- KYE46_08320: ABC transporter ATP-binding protein [K02031]
- KYE46_11060: ABC transporter ATP-binding protein [K02031]
- KYE46_16610: ABC transporter ATP-binding protein [K02031]
- KYE46_03080: ABC transporter ATP-binding protein [K02032]
- KYE46_06155: ABC transporter ATP-binding protein [K02032]
- yidC (KYE46_17110): membrane protein insertase YidC [K03217]
- secE (KYE46_17455): preprotein translocase subunit SecE [K03073]
- secG (KYE46_06735): preprotein translocase subunit SecG [K03075]
- secY (KYE46_17230): preprotein translocase subunit SecY [K03076]
- yajC (KYE46_15125): preprotein translocase subunit YajC [K03210]
- secA (KYE46_02140): preprotein translocase subunit SecA [K03070; EC 7.4.2.8]
- KYE46_16345: preprotein translocase subunit SecA [K03070; EC 7.4.2.8]
- ftsY (KYE46_14650): signal recognition particle-docking protein FtsY [K03110]
- secB (KYE46_01665): protein-export chaperone SecB [K03071]
- ffh (KYE46_16685): signal recognition particle protein [K03106; EC 3.6.5.4]
